Organism: Beta vulgaris
Source: MapMan bin assignment (PLAZA 5.0)

Genes assigned to this bin (1):
- EL10Ac8g20226

MapMan bin: RNA processing > organelle machinery > pre-mRNA splicing > mitochondrial RNA splicing > splicing factor (MTL1)
Identifier: 16.11.4.2.5
Parent bin: RNA processing > organelle machinery > pre-mRNA splicing > mitochondrial RNA splicing
